One subsystem of EMBL GEMs Parageobacillus caldoxylosilyticus NBRC 107762, a genome-scale metabolic model of Parageobacillus caldoxylosilyticus NBRC 107762: 4 reactions and 5 genes.
The model file names no subsystems; reactions are grouped by the subsystem or pathway that their identifiers have in BiGG, VMH, KEGG or MetaCyc, so a group may be only a fragment of its pathway.

reaction | equation | compartment | EC | gene rule | PMID
D Fructose 1 phosphate D glyceraldehyde 3 phosphate lyase | D-Fructose 1-phosphate <=> Dihydroxyacetone phosphate + D-Glyceraldehyde | cytosol | 4.1.2.13 | BV455_RS09425 | -
Mannose 1 phosphate guanylyltransferase | GTP + H+ + D-Mannose 1-phosphate => GDP-D-mannose + Diphosphate | cytosol | 2.7.7.13 | BV455_RS06845 | -
L-rhamnose transport via proton symport | H+ [extracellular space] + L-Rhamnose [extracellular space] => H+ [cytosol] + L-Rhamnose [cytosol] | several | - | WP_017434130.1 | -
D sorbitol dehydrogenase  D fructose producing | NAD+ + D-Sorbitol => D-Fructose + H+ + NADH | cytosol | 1.1.1.15 | WP_042411135.1 or WP_042412322.1 | -

Subsystem: Fructose and mannose metabolism